# Slc25a41
Organism: Mus musculus (translated from human by orthology)
Evidence: text mining, prediction, high-throughput screens or automatic expansion of pathway diagrams; not curated as such by hand
Identifier: Q8BVN7
Protein name: Calcium-independent mitochondrial carrier protein SCaMC-3L

Text-mined or predicted regulation:
Fos (Protein c-Fos) regulates transcription of Slc25a41 [PAZAR, DoRothEA confidence D; PMID 20139302]
Znf263 (Zinc finger protein 263) regulates transcription of Slc25a41 [PAZAR, DoRothEA confidence D; PMID 19887448]
Transcription factors without a cited paper, each regulates transcription of Slc25a41: Ctcf, Egr1, Ets1 [PAZAR, DoRothEA confidence D]